Organism: Paeniglutamicibacter gangotriensis Lz1y. Proteins placed by automatic annotation (unreviewed entries).

Sub-pathway: D-alanine from L-alanine
Step 1 of 1: alanine racemase (EC 5.1.1.1). Genes: ADIAG_03459 (M7MLV5), alr (ADIAG_00639, M7NCI9)
  L-alanine = D-alanine [RHEA:20249]

Pathway: D-alanine biosynthesis (amino-acid biosynthesis) in Paeniglutamicibacter gangotriensis Lz1y.
